# Biotin metabolism - Streptomyces griseochromogenes
KEGG pathway sgs00780
Organism: Streptomyces griseochromogenes (Prokaryotes > Bacteria > Actinomycetota > Streptomyces)
Projected from a reference pathway through KEGG orthologs, so not all of it need apply to this organism.
Class: Metabolism > Metabolism of cofactors and vitamins

Biotin biosynthesis, pimeloyl-ACP/CoA => biotin (module M00123, complete in this genome)
1) Pimeloyl-[acyl-carrier protein] => 8-Amino-7-oxononanoate. Pimeloyl-[acyl-carrier protein] + L-Alanine <=> 8-Amino-7-oxononanoate + Acyl-carrier protein + CO2 (R10124, EC 2.3.1.47). Catalysed by 8-amino-7-oxononanoate synthase: AVL59_31760.
2) New starting compound: Pimeloyl-CoA => 8-Amino-7-oxononanoate. Pimeloyl-CoA + L-Alanine <=> 8-Amino-7-oxononanoate + CoA + CO2 (R03210, EC 2.3.1.47). Catalysed by 8-amino-7-oxononanoate synthase: AVL59_31760.
3) 8-Amino-7-oxononanoate => 7,8-Diaminononanoate. S-Adenosyl-L-methionine + 8-Amino-7-oxononanoate <=> S-Adenosyl-4-methylthio-2-oxobutanoate + 7,8-Diaminononanoate (R03231, EC 2.6.1.62). Catalysed by adenosylmethionine---8-amino-7-oxononanoate aminotransferase: AVL59_31770.
4) 7,8-Diaminononanoate => Dethiobiotin. ATP + 7,8-Diaminononanoate + CO2 <=> ADP + Orthophosphate + Dethiobiotin (R03182, EC 6.3.3.3). Catalysed by dethiobiotin synthetase: AVL59_31775.
5) Dethiobiotin => Biotin. Dethiobiotin + Sulfur donor + 2 S-Adenosyl-L-methionine + 2 e- + 2 H+ <=> Biotin + 2 L-Methionine + 2 5'-Deoxyadenosine (R01078, EC 2.8.1.6). Catalysed by biotin synthase: AVL59_31765.

Pimeloyl-ACP biosynthesis, BioC-BioH pathway, malonyl-ACP => pimeloyl-ACP (module M00572, partly present)
1) Malonyl-[acyl-carrier protein] => Malonyl-[acp] methyl ester. Reaction R09543. No gene is listed for this step.
2) Malonyl-[acp] methyl ester => 3-Ketoglutaryl-[acp] methyl ester. Malonyl-[acp] methyl ester + Malonyl-[acyl-carrier protein] <=> 3-Ketoglutaryl-[acp] methyl ester + CO2 + Acyl-carrier protein (R10115, EC 2.3.1.179). Catalysed by 3-oxoacyl-[acyl-carrier-protein] synthase II: AVL59_31380, AVL59_31385, AVL59_13100, AVL59_39070, AVL59_00735, AVL59_24315, AVL59_00730.
3) 3-Ketoglutaryl-[acp] methyl ester => 3-Hydroxyglutaryl-[acp] methyl ester. 3-Ketoglutaryl-[acp] methyl ester + NADPH + H+ <=> 3-Hydroxyglutaryl-[acp] methyl ester + NADP+ (R10116, EC 1.1.1.100). Catalysed by 3-oxoacyl-[acyl-carrier protein] reductase: AVL59_35845, AVL59_35965, AVL59_00140, AVL59_00190, AVL59_37075, AVL59_32030, AVL59_33105, AVL59_46460, AVL59_30385, AVL59_18270, AVL59_24295, AVL59_24430, AVL59_13150, AVL59_46090, AVL59_09845, AVL59_20140, AVL59_00705.
4) 3-Hydroxyglutaryl-[acp] methyl ester => Enoylglutaryl-[acp] methyl ester. 3-Hydroxyglutaryl-[acp] methyl ester <=> Enoylglutaryl-[acp] methyl ester + H2O (R10117, EC 4.2.1.59). Catalysed by 3-hydroxyacyl-[acyl-carrier-protein] dehydratase: AVL59_24305.
5) Enoylglutaryl-[acp] methyl ester => Glutaryl-[acp] methyl ester. Reaction R10118. No gene is listed for this step.
6) Glutaryl-[acp] methyl ester => 3-Ketopimeloyl-[acp] methyl ester. Glutaryl-[acp] methyl ester + Malonyl-[acyl-carrier protein] <=> 3-Ketopimeloyl-[acp] methyl ester + CO2 + Acyl-carrier protein (R10119, EC 2.3.1.179). Catalysed by 3-oxoacyl-[acyl-carrier-protein] synthase II: AVL59_31380, AVL59_31385, AVL59_13100, AVL59_39070, AVL59_00735, AVL59_24315, AVL59_00730.
7) 3-Ketopimeloyl-[acp] methyl ester => 3-Hydroxypimeloyl-[acp] methyl ester. 3-Ketopimeloyl-[acp] methyl ester + NADPH + H+ <=> 3-Hydroxypimeloyl-[acp] methyl ester + NADP+ (R10120, EC 1.1.1.100). Catalysed by 3-oxoacyl-[acyl-carrier protein] reductase: AVL59_35845, AVL59_35965, AVL59_00140, AVL59_00190, AVL59_37075, AVL59_32030, AVL59_33105, AVL59_46460, AVL59_30385, AVL59_18270, AVL59_24295, AVL59_24430, AVL59_13150, AVL59_46090, AVL59_09845, AVL59_20140, AVL59_00705.
8) 3-Hydroxypimeloyl-[acp] methyl ester => Enoylpimeloyl-[acp] methyl ester. 3-Hydroxypimeloyl-[acp] methyl ester <=> Enoylpimeloyl-[acp] methyl ester + H2O (R10121, EC 4.2.1.59). Catalysed by 3-hydroxyacyl-[acyl-carrier-protein] dehydratase: AVL59_24305.
9) Enoylpimeloyl-[acp] methyl ester => Pimeloyl-[acyl-carrier protein] methyl ester. Reaction R10122. No gene is listed for this step.
10) Pimeloyl-[acyl-carrier protein] methyl ester => Pimeloyl-[acyl-carrier protein]. Reaction R09725. No gene is listed for this step.

Further reactions
  8-Amino-7-(carboxyamino)nonanoate => Dethiobiotin. 8-Amino-7-(carboxyamino)nonanoate + ATP <=> Dethiobiotin + ADP + Orthophosphate (R12934, EC 6.3.3.3). Catalysed by dethiobiotin synthetase: AVL59_31775.
  Biotin => Biotinyl-5'-AMP. ATP + Biotin <=> Diphosphate + Biotinyl-5'-AMP (R01074, EC 6.3.4.15). Catalysed by BirA family transcriptional regulator, biotin operon repressor / biotin---[acetyl-CoA-carboxylase] ligase: AVL59_05370.
  Biotinyl-5'-AMP => Holo-[carboxylase]. Biotinyl-5'-AMP + Apo-[carboxylase] <=> AMP + Holo-[carboxylase] (R05145, EC 6.3.4.15). Catalysed by BirA family transcriptional regulator, biotin operon repressor / biotin---[acetyl-CoA-carboxylase] ligase: AVL59_05370.

Modules complete in this genome
  Biotin biosynthesis, pimeloyl-ACP/CoA => biotin (M00123)
